Organism: Streptomyces eurocidicus. Proteins placed by automatic annotation (unreviewed entries).

Sub-pathway: dimethylallyl diphosphate from (2E)-4-hydroxy-3-methylbutenyl diphosphate
Step 1 of 1: 4-hydroxy-3-methylbut-2-enyl diphosphate reductase (EC 1.17.7.4). Genes: ispH (AF335_25735, A0A2N8NRW1)
  isopentenyl diphosphate + 2 oxidized [2Fe-2S]-[ferredoxin] + H2O = (2E)-4-hydroxy-3-methylbut-2-enyl diphosphate + 2 reduced [2Fe-2S]-[ferredoxin] + 2 H(+) [RHEA:24488]
  dimethylallyl diphosphate + 2 oxidized [2Fe-2S]-[ferredoxin] + H2O = (2E)-4-hydroxy-3-methylbut-2-enyl diphosphate + 2 reduced [2Fe-2S]-[ferredoxin] + 2 H(+) [RHEA:24825]

Sub-pathway: dimethylallyl diphosphate from isopentenyl diphosphate
Step 1 of 1: isopentenyl-diphosphate Delta-isomerase (EC 5.3.3.2). Genes: idi (AF335_05370, A0A2N8NZB6)
  isopentenyl diphosphate = dimethylallyl diphosphate [RHEA:23284]

Pathway: dimethylallyl diphosphate biosynthesis (isoprenoid biosynthesis) in Streptomyces eurocidicus.
